A KEGG organism pathway
Organism: Halobacterium hubeiense (Prokaryotes > Archaea > Methanobacteriota > Halobacterium)
Derived from the reference map by orthology, which does not show that the pathway is active here.

## Reactions
* Chloroacetic acid => Glycolate. Chloroacetic acid + H2O <=> Glycolate + Hydrochloric acid (R05287, EC 3.8.1.2). Catalysed by 2-haloacid dehalogenase: Hhub_2119.
* 4-Chlorocatechol => 5-Chloro-2-hydroxymuconic semialdehyde. 4-Chlorocatechol + Oxygen <=> 5-Chloro-2-hydroxymuconic semialdehyde (R05406, EC 1.13.11.2). Catalysed by catechol 2,3-dioxygenase: Hhub_1388.

Name of this pathway: Chlorocyclohexane and chlorobenzene degradation - Halobacterium hubeiense
KEGG pathway hhb00361
Class: Metabolism > Xenobiotics biodegradation and metabolism
